Glycerol degradation via glycerol kinase pathway in Blautia wexlerae

Class: Polyol metabolism. Proteins placed by automatic annotation (unreviewed entries).

Sub-pathway: sn-glycerol 3-phosphate from glycerol
Step 1 of 1: glycerol kinase (EC 2.7.1.30). Genes: glpK_1 (BWLFYP14_02554, A0A173WS22)
  glycerol + ATP = sn-glycerol 3-phosphate + ADP + H(+) [RHEA:21644]
